DNA replication - Crocosphaera subtropica
KEGG pathway cyt03030
Organism: Crocosphaera subtropica (Prokaryotes > Bacteria > Cyanobacteriota > Crocosphaera)
Projected from a reference pathway through KEGG orthologs, so not all of it need apply to this organism.
Class: Genetic Information Processing > Replication and repair

A complex network of interacting proteins and enzymes is required for DNA replication. Generally, DNA replication follows a multistep enzymatic pathway. At the DNA replication fork, a DNA helicase (DnaB or MCM complex) precedes the DNA synthetic machinery and unwinds the duplex parental DNA in cooperation with the SSB or RPA. On the leading strand, replication occurs continuously in a 5 to 3 direction, whereas on the lagging strand, DNA replication occurs discontinuously by synthesis and joining of short Okazaki fragments. In prokaryotes, the leading strand replication apparatus consists of a DNA polymerase (pol III core), a sliding clamp (beta), and a clamp loader (gamma delta complex). The DNA primase (DnaG) is needed to form RNA primers. Normally, during replication of the lagging-strand DNA template, an RNA primer is removed either by an RNase H or by the 5 to 3 exonuclease activity of DNA pol I, and the DNA ligase joins the Okazaki fragments. In eukaryotes, three DNA polymerases (alpha, delta, and epsilon) have been identified. DNA primase forms a permanent complex with DNA polymerase alpha. PCNA and RFC function as a clamp and a clamp loader. FEN 1 and RNase H1 remove the RNA from the Okazaki fragments and DNA ligase I joins the DNA.

Genes:
* dnaE-n (cce_4077): DNA polymerase III alpha subunit, N-terminal extein/intein [K02337; EC 2.7.7.7]
* dnaE-c (cce_4723): DNA polymerase III alpha subunit, C-terminal intein/extein [K02337; EC 2.7.7.7]
* dnaX (cce_2531): DNA polymerase III gamma and tau subunits [K02343; EC 2.7.7.7]
* cce_4945: DNA polymerase III gamma subunit [K02343; EC 2.7.7.7]
* holB (cce_4382): DNA polymerase III, delta prime subunit [K02341; EC 2.7.7.7]
* cce_1671: putative DNA polymerase III, delta subunit [K02340; EC 2.7.7.7]
* cce_4946: putative DNA polymerase III, delta subunit [K02340; EC 2.7.7.7]
* dnaN1 (cce_1864): DNA polymerase III beta subunit [K02338; EC 2.7.7.7]
* dnaN2 (cce_4866): DNA polymerase III beta subunit [K02338; EC 2.7.7.7]
* dnaB1 (cce_3405): replicative DNA helicase [K02314; EC 5.6.2.3]
* dnaB2 (cce_4565): replicative DNA helicase [K02314; EC 5.6.2.3]
* dnaG (cce_1561): DNA primase [K02316; EC 2.7.7.101]
* ssb (cce_2001): single-stranded DNA-binding protein [K03111]
* ycf41 (cce_2200): putative YCF41 [K03111]
* rnhA (cce_4390): ribonuclease H [K03469; EC 3.1.26.4]
* rhnB (cce_3323): ribonuclease HII [K03470; EC 3.1.26.4]
* polA (cce_2255): DNA polymerase I [K02335; EC 2.7.7.7]
* ligA (cce_1818): DNA ligase [K01972; EC 6.5.1.2]
